Pathway: Nicotinate and nicotinamide metabolism - Gardnerella vaginalis HMP9231
KEGG pathway gvh00760
Organism: Gardnerella vaginalis HMP9231 (Prokaryotes > Bacteria > Actinomycetota > Gardnerella)
Genes are placed on KEGG's reference pathway by orthology. The organism may not use every step.
Class: Metabolism > Metabolism of cofactors and vitamins

Reactions:
- Nicotinate D-ribonucleotide <=> Deamino-NAD+. ATP + Nicotinate D-ribonucleotide <=> Diphosphate + Deamino-NAD+ (R03005, EC 2.7.7.18). Catalysed by nicotinate-nucleotide adenylyltransferase: nadD (HMPREF9231_0707).
- Deamino-NAD+ => NAD+. ATP + Deamino-NAD+ + L-Glutamine + H2O <=> AMP + Diphosphate + NAD+ + L-Glutamate (R00257, EC 6.3.5.1). Catalysed by NAD+ synthase (glutamine-hydrolysing): nadE (HMPREF9231_0920).
- Nicotinate D-ribonucleotide <=> Nicotinate. Nicotinate D-ribonucleotide + Diphosphate + ADP + Orthophosphate <=> Nicotinate + 5-Phospho-alpha-D-ribose 1-diphosphate + ATP + H2O + H+ (R01724, EC 6.3.4.21). Catalysed by nicotinate phosphoribosyltransferase: pncB (HMPREF9231_0401).
- Nicotinamide D-ribonucleotide <=> NAD+. ATP + Nicotinamide D-ribonucleotide <=> Diphosphate + NAD+ (R00137, EC 2.7.7.18). Catalysed by nicotinate-nucleotide adenylyltransferase: nadD.
- NAD+ => NADP+. ATP + NAD+ <=> ADP + NADP+ (R00104, EC 2.7.1.23). Catalysed by NAD+ kinase: HMPREF9231_0957.
- NAD+ => Nicotinamide. NAD+ + Histone N6-acetyl-L-lysine + H2O <=> Nicotinamide + Histone-L-lysine + O-Acetyl-ADP-ribose + H+ (R10633, EC 2.3.1.286). Catalysed by NAD-dependent protein deacetylase/lipoamidase: HMPREF9231_0083.
- NAD+ => Nicotinamide. NAD+ + Protein N6-acetyl-L-lysine + H2O <=> Nicotinamide + Protein lysine + O-Acetyl-ADP-ribose + H+ (R10634, EC 2.3.1.286). Catalysed by NAD-dependent protein deacetylase/lipoamidase: HMPREF9231_0083.
- Nicotinamide D-ribonucleotide => Nicotinate D-ribonucleotide. Nicotinamide D-ribonucleotide + H2O <=> Nicotinate D-ribonucleotide + Ammonia (R02322, EC 3.5.1.42). Catalysed by nicotinamide-nucleotide amidase: HMPREF9231_0700.
